Organism: Arabidopsis thaliana
Source: MapMan bin assignment (PLAZA 5.0)

Genes assigned to this bin (2):
- AT1G20870 (HSP20-like chaperones superfamily protein)
- AT1G54840 (HSP20-like chaperones superfamily protein)

MapMan bin: Chromatin organisation > DNA methylation > ROS1-mediated DNA demethylation > ROS1-recruitment complex > component IDM2/IDM3
Identifier: 12.5.3.2.3
Parent bin: Chromatin organisation > DNA methylation > ROS1-mediated DNA demethylation > ROS1-recruitment complex
